A KEGG organism pathway
Organism: Chelonoidis abingdonii (Abingdon island giant tortoise) (Eukaryotes > Animals > Reptiles > Testudines)
Projected from a reference pathway through KEGG orthologs, so not all of it need apply to this organism.

## Reaction sequence 1 (genes listed for only part of it)
1. 4-Hydroxybenzoate + all-trans-Polyprenyl diphosphate => 4-Hydroxy-3-polyprenylbenzoate. all-trans-Polyprenyl diphosphate + 4-Hydroxybenzoate <=> 4-Hydroxy-3-polyprenylbenzoate + Diphosphate (R05000, EC 2.5.1.39). Catalysed by 4-hydroxybenzoate polyprenyltransferase: COQ2 (116836662).
2. 4-Hydroxy-3-polyprenylbenzoate => 3,4-Dihydroxy-5-polyprenylbenzoate. 4-Hydroxy-3-polyprenylbenzoate + 2 Reduced [2Fe-2S] ferredoxin + Oxygen + 2 H+ <=> 3,4-Dihydroxy-5-polyprenylbenzoate + 2 Oxidized [2Fe-2S] ferredoxin + H2O (R08770, EC 1.14.15.45). Catalysed by 4-hydroxy-3-polyprenylbenzoate 5-hydroxylase / 2-methoxy-6-polyprenylphenol 4-hydroxylase: COQ6 (116837503).
3. 3,4-Dihydroxy-5-polyprenylbenzoate => 3-Methoxy-4-hydroxy-5-polyprenylbenzoate. 3,4-Dihydroxy-5-polyprenylbenzoate + S-Adenosyl-L-methionine <=> 3-Methoxy-4-hydroxy-5-polyprenylbenzoate + S-Adenosyl-L-homocysteine (R08771, EC 2.1.1.114). Catalysed by polyprenyldihydroxybenzoate methyltransferase / 3-demethylubiquinol 3-O-methyltransferase: COQ3 (116824666).
4. 3-Methoxy-4-hydroxy-5-polyprenylbenzoate => 2-Polyprenyl-6-methoxyphenol. 3-Methoxy-4-hydroxy-5-polyprenylbenzoate <=> 2-Polyprenyl-6-methoxyphenol + CO2 (R08772, EC 4.1.1.130). Catalysed by 4-hydroxy-3-methoxy-5-polyprenylbenzoate decarboxylase: COQ4 (116835173).
5. 2-Polyprenyl-6-methoxyphenol => 2-Methoxy-6-all-trans-polyprenyl-1,4-benzoquinol. 2-Polyprenyl-6-methoxyphenol + 2 Reduced [2Fe-2S] ferredoxin + Oxygen + 2 H+ <=> 2-Methoxy-6-all-trans-polyprenyl-1,4-benzoquinol + 2 Oxidized [2Fe-2S] ferredoxin + H2O (R13426, EC 1.14.15.46). Catalysed by 4-hydroxy-3-polyprenylbenzoate 5-hydroxylase / 2-methoxy-6-polyprenylphenol 4-hydroxylase: COQ6.
6. 2-Methoxy-6-all-trans-polyprenyl-1,4-benzoquinol => 5-Methoxy-2-methyl-3-(all-trans-polyprenyl)benzene-1,4-diol. S-Adenosyl-L-methionine + 2-Methoxy-6-all-trans-polyprenyl-1,4-benzoquinol <=> S-Adenosyl-L-homocysteine + 5-Methoxy-2-methyl-3-(all-trans-polyprenyl)benzene-1,4-diol (R09737, EC 2.1.1.201). Catalysed by 2-methoxy-6-polyprenyl-1,4-benzoquinol methylase: COQ5 (116820916).
7. 5-Methoxy-2-methyl-3-(all-trans-polyprenyl)benzene-1,4-diol <=> 2-Polyprenyl-3-methyl-6-methoxy-1,4-benzoquinone. Reaction R13456. No gene is listed for this step.
8. 2-Polyprenyl-3-methyl-6-methoxy-1,4-benzoquinone => 2-Polyprenyl-3-methyl-5-hydroxy-6-methoxy-1,4-benzoquinone. 2-Polyprenyl-3-methyl-6-methoxy-1,4-benzoquinone + NADH + Oxygen <=> 2-Polyprenyl-3-methyl-5-hydroxy-6-methoxy-1,4-benzoquinone + NAD+ + H2O (R13408, EC 1.14.13.253). Catalysed by 3-demethoxyubiquinone 3-hydroxylase (NADH): COQ7 (116836520).
9. 2-Polyprenyl-3-methyl-5-hydroxy-6-methoxy-1,4-benzoquinone <=> Ubiquinone. 2-Polyprenyl-3-methyl-5-hydroxy-6-methoxy-1,4-benzoquinone + S-Adenosyl-L-methionine <=> Ubiquinone + S-Adenosyl-L-homocysteine (R08781, EC 2.1.1.64). Catalysed by polyprenyldihydroxybenzoate methyltransferase / 3-demethylubiquinol 3-O-methyltransferase: COQ3.

## Further reactions
* 5-Methoxy-2-methyl-3-(all-trans-polyprenyl)benzene-1,4-diol => 3-Demethylubiquinol. 5-Methoxy-2-methyl-3-(all-trans-polyprenyl)benzene-1,4-diol + Reduced acceptor + Oxygen <=> 3-Demethylubiquinol + Acceptor + H2O (R12067, EC 1.14.99.60). Catalysed by 3-demethoxyubiquinol 3-hydroxylase: COQ7.
* Phylloquinol => Vitamin K1 epoxide. Gla protein + Vitamin K1 epoxide + H2O <=> Gla protein precursor + Phylloquinol + CO2 + Oxygen (R05144, EC 4.1.1.90). Catalysed by vitamin K-dependent gamma-carboxylase: GGCX (116830718).
* Vitamin K1 epoxide => Phylloquinone. Phylloquinone + Oxidized dithiothreitol + H2O <=> Vitamin K1 epoxide + Dithiothreitol (R03511, EC 1.17.4.4). Catalysed by vitamin-K-epoxide reductase (warfarin-sensitive): VKORC1 (116815531), VKORC1L1 (116821334).
* Phylloquinone => Phylloquinol. Phylloquinone + NADH + H+ <=> Phylloquinol + NAD+ (R03816, EC 1.6.5.2). Catalysed by NAD(P)H dehydrogenase (quinone): NQO1 (116837857).
* Links 2-Polyprenyl-3-methyl-6-methoxy-1,4-benzoquinone and 2-Polyprenyl-3-methyl-5-hydroxy-6-methoxy-1,4-benzoquinone. 2-Polyprenyl-3-methyl-6-methoxy-1,4-benzoquinone + Reduced acceptor + Oxygen <=> 2-Polyprenyl-3-methyl-5-hydroxy-6-methoxy-1,4-benzoquinone + Acceptor + H2O (R08775, EC 1.14.13.-). Catalysed by 3-demethoxyubiquinol 3-hydroxylase: COQ7.
* Menaquinol => 2,3-Epoxymenaquinone. 2,3-Epoxymenaquinone + Gla protein + H2O <=> Menaquinol + Gla protein precursor + CO2 + Oxygen (R09991, EC 4.1.1.90). Catalysed by vitamin K-dependent gamma-carboxylase: GGCX.
* 2,3-Epoxymenaquinone => Menaquinone. 2,3-Epoxymenaquinone + Dithiothreitol <=> Menaquinone + Oxidized dithiothreitol + H2O (R09992, EC 1.17.4.4). Catalysed by vitamin-K-epoxide reductase (warfarin-sensitive): VKORC1, VKORC1L1.
* Menaquinone => Menaquinol. Menaquinone + H+ + NADH <=> Menaquinol + NAD+ (R02964, EC 1.6.5.2). Catalysed by NAD(P)H dehydrogenase (quinone): NQO1.
* L-Tyrosine => 3-(4-Hydroxyphenyl)pyruvate. L-Tyrosine + 2-Oxoglutarate <=> 3-(4-Hydroxyphenyl)pyruvate + L-Glutamate (R00734, EC 2.6.1.5). Catalysed by tyrosine aminotransferase: TAT (116834361).
* 3-(4-Hydroxyphenyl)pyruvate => Homogentisate. 3-(4-Hydroxyphenyl)pyruvate + Oxygen <=> Homogentisate + CO2 (R02521, EC 1.13.11.27). Catalysed by 4-hydroxyphenylpyruvate dioxygenase: HPD (116836729).
* 2-Hexaprenyl-3-methyl-5-hydroxy-6-methoxy-1,4-benzoquinone => Ubiquinone. 2-Hexaprenyl-3-methyl-5-hydroxy-6-methoxy-1,4-benzoquinone + S-Adenosyl-L-methionine <=> Ubiquinone-6 + S-Adenosyl-L-homocysteine (R02175, EC 2.1.1.64). Catalysed by polyprenyldihydroxybenzoate methyltransferase / 3-demethylubiquinol 3-O-methyltransferase: COQ3.
* S-Adenosyl-L-methionine + 3-Demethylubiquinone-9 <=> S-Adenosyl-L-homocysteine + Ubiquinone-9 (R07235, EC 2.1.1.64). Catalysed by polyprenyldihydroxybenzoate methyltransferase / 3-demethylubiquinol 3-O-methyltransferase: COQ3.
* 2-Polyprenyl-6-methoxyphenol + Oxygen <=> 2-Polyprenyl-6-methoxy-1,4-benzoquinone + H2O (R08773, EC 1.14.13.-). Catalysed by 4-hydroxy-3-polyprenylbenzoate 5-hydroxylase / 2-methoxy-6-polyprenylphenol 4-hydroxylase: COQ6.
* 2-Polyprenyl-6-methoxy-1,4-benzoquinone + S-Adenosyl-L-methionine <=> 2-Polyprenyl-3-methyl-6-methoxy-1,4-benzoquinone + S-Adenosyl-L-homocysteine (R08774). Catalysed by 2-methoxy-6-polyprenyl-1,4-benzoquinol methylase: COQ5.

## Compounds on the reference map, across all species
L-Tyrosine; 4-Hydroxybenzoate; p-Coumaroyl-CoA; Chorismate; Geranyl diphosphate; Geranylgeranyl diphosphate; Ubiquinol; Ubiquinone; trans-Cinnamate; Homogentisate; 4-Coumarate; Menaquinone; Isochorismate; 3-(4-Hydroxyphenyl)pyruvate; Phylloquinone; alpha-Tocopherol; gamma-Tocopherol; 2-Succinylbenzoate; 4-Hydroxybenzoyl-CoA; 2-Succinylbenzoyl-CoA; Phylloquinol; 1,4-Dihydroxy-2-naphthoate; (R)-3-(4-Hydroxyphenyl)lactate; 4-(beta-D-Glucosyloxy)benzoate; all-trans-Nonaprenyl diphosphate; Phytyl diphosphate; 2-Polyprenylphenol; (1R,6R)-6-Hydroxy-2-succinylcyclohexa-2,4-diene-1-carboxylate; Menaquinol; all-trans-Polyprenyl diphosphate; 4-Hydroxy-3-polyprenylbenzoate; Vitamin K1 epoxide; Spirodilactone; Geranylhydroquinone; 2-Phytyl-1,4-naphthoquinone; delta-Tocopherol; beta-Tocopherol; alpha-Tocotrienol; beta-Tocotrienol; gamma-Tocotrienol; delta-Tocotrienol; 1,4-Dihydroxy-2-naphthoyl-CoA; 2-Methyl-6-phytylquinol; 2,3-Dimethyl-5-phytylquinol; 2-Succinyl-5-enolpyruvyl-6-hydroxy-3-cyclohexene-1-carboxylate; Plastoquinol-9; Futalosine; Dehypoxanthine futalosine; Cyclic dehypoxanthine futalosine; 1,4-Dihydroxy-6-naphthoate; Shikonin; 2-Polyprenyl-6-hydroxyphenol; 2-Polyprenyl-6-methoxyphenol; 3,4-Dihydroxy-5-polyprenylbenzoate; 3-Methoxy-4-hydroxy-5-polyprenylbenzoate; 2-Polyprenyl-3-methyl-6-methoxy-1,4-benzoquinone; 2-Polyprenyl-3-methyl-5-hydroxy-6-methoxy-1,4-benzoquinone; 2-Methyl-6-solanyl-1,4-benzoquinol; Geranyl-hydroxybenzoate; 3''-Hydroxy-geranylhydroquinone; Deoxyshikonin; Dihydroechinofuran; Dihydroshikonofuran; Demethylmenaquinol; 2-Methoxy-6-all-trans-polyprenyl-1,4-benzoquinol; 5-Methoxy-2-methyl-3-(all-trans-polyprenyl)benzene-1,4-diol; 2,3-Epoxymenaquinone; 6-Geranylgeranyl-2-methylbenzene-1,4-diol; 6-Geranylgeranyl-2,3-dimethylbenzene-1,4-diol; 3-[(1-Carboxyvinyl)oxy]benzoate; 6-Amino-6-deoxyfutalosine; Demethylphylloquinol; 3-Demethylubiquinol; 2-Carboxy-1,4-naphthoquinone

This pathway is Ubiquinone and other terpenoid-quinone biosynthesis - Chelonoidis abingdonii (Abingdon island giant tortoise).
KEGG pathway cabi00130
Class: Metabolism > Metabolism of cofactors and vitamins

Ubiquinone (UQ), also called coenzyme Q, and plastoquinone (PQ) are electron carriers in oxidative phosphorylation and photosynthesis, respectively. The quinoid nucleus of ubiquinone is derived from the shikimate pathway; 4-hydroxybenzoate is directly formed from chorismate in bacteria, while it can be formed from either chorismate or tyrosine in yeast. The following biosynthesis of terpenoid moiety involves reactions of prenylation, decarboxylation, and three hydroxylations alternating with three methylations. The order of these reactions are somewhat different between bacteria and yeast. Phylloquinone (vitamin K1), menaquinone (vitamin K2), and tocopherol (vitamin E) are fat-soluble vitamins. Phylloquinone is a compound present in all photosynthetic plants serving as a cofactor for photosystem I-mediated electron transport. Menaquinone is an obligatory component of the electron-transfer pathway in bacteria.

## Modules complete in this genome
* Ubiquinone biosynthesis, eukaryotes, 4-hydroxybenzoate + polyprenyl-PP => ubiquinone (M00128)

## Related pathways
* Oxidative phosphorylation; Phenylalanine, tyrosine and tryptophan biosynthesis; Terpenoid backbone biosynthesis
